Organism: Pelagerythrobacter marensis KCTC 22370, genome GCF_001028625.1 (Alphaproteobacteria); 33 of 33 orthologous groups of one pathway present.

- RplA, Ribosomal protein L1 (COG0081): AM2010_RS09770 (WP_047806892.1, 231 aa)
- RplB, Ribosomal protein L2 (COG0090): AM2010_RS02525 (WP_047805736.1, 278 aa)
- RplC, Ribosomal protein L3 (COG0087): AM2010_RS02510 (WP_047805733.1, 289 aa)
- RplD, Ribosomal protein L4 (COG0088): AM2010_RS02515 (WP_047805734.1, 207 aa)
- RplE, Ribosomal protein L5 (COG0094): AM2010_RS02570 (WP_047805745.1, 194 aa)
- RplF, Ribosomal protein L6P/L9E (COG0097): AM2010_RS02585 (WP_047805748.1, 177 aa)
- RplI, Ribosomal protein L9 (COG0359): AM2010_RS03265 (WP_047805857.1, 214 aa)
- RplJ, Ribosomal protein L10 (COG0244): AM2010_RS10025 (WP_047806938.1, 171 aa)
- RplK, Ribosomal protein L11 (COG0080): AM2010_RS09775 (WP_047806893.1, 143 aa)
- RplL, Ribosomal protein L7/L12 (COG0222): AM2010_RS10030 (WP_047806939.1, 124 aa)
- RplM, Ribosomal protein L13 (COG0102): AM2010_RS11920 (WP_047807253.1, 159 aa)
- RplN, Ribosomal protein L14 (COG0093): AM2010_RS02560 (WP_047805743.1, 122 aa)
- RplO, Ribosomal protein L15 (COG0200): AM2010_RS02605 (WP_047805751.1, 174 aa)
- RplP, Ribosomal protein L16/L10AE (COG0197): AM2010_RS02545 (WP_047805740.1, 143 aa)
- RplQ, Ribosomal protein L17 (COG0203): AM2010_RS02640 (WP_047805757.1, 140 aa)
- RplR, Ribosomal protein L18 (COG0256): AM2010_RS02590 (WP_047805749.1, 114 aa)
- RplS, Ribosomal protein L19 (COG0335): AM2010_RS03220 (WP_047805850.1, 124 aa)
- RplT, Ribosomal protein L20 (COG0292): AM2010_RS10555 (WP_047807028.1, 119 aa)
- RplU, Ribosomal protein L21 (COG0261): AM2010_RS06900 (WP_047806444.1, 165 aa)
- RplV, Ribosomal protein L22 (COG0091): AM2010_RS02535 (WP_047805738.1, 125 aa)
- RplW, Ribosomal protein L23 (COG0089): AM2010_RS02520 (WP_047805735.1, 102 aa)
- RplX, Ribosomal protein L24 (COG0198): AM2010_RS02565 (WP_047805744.1, 106 aa)
- RplY, Ribosomal protein L25 (general stress protein Ctc) (COG1825): AM2010_RS04345 (WP_047806030.1, 226 aa)
- RpmA, Ribosomal protein L27 (COG0211): AM2010_RS06895 (WP_047806443.1, 89 aa)
- RpmB, Ribosomal protein L28 (COG0227): AM2010_RS11500 (WP_047807183.1, 95 aa)
- RpmC, Ribosomal protein L29 (COG0255): AM2010_RS02550 (WP_047805741.1, 69 aa)
- RpmD, Ribosomal protein L30/L7E (COG1841): AM2010_RS02600 (WP_047805750.1, 62 aa)
- RpmE, Ribosomal protein L31 (COG0254): AM2010_RS03730 (WP_047805932.1, 75 aa)
- RpmF, Ribosomal protein L32 (COG0333): AM2010_RS07480 (WP_047806539.1, 59 aa)
- RpmG, Ribosomal protein L33 (COG0267): AM2010_RS12375 (WP_010233410.1, 55 aa)
- RpmH, Ribosomal protein L34 (COG0230): AM2010_RS13405 (WP_047807496.1, 44 aa)
- RpmI, Ribosomal protein L35 (COG0291): AM2010_RS10560 (WP_047807029.1, 67 aa)
- RpmJ, Ribosomal protein L36 (COG0257): AM2010_RS13375 (WP_007165381.1, 41 aa)

Pathway or system: Ribosome 50S subunit.
